# Vesicle trafficking > Golgi-ER retrograde trafficking

Organism: Vaccinium macrocarpon
Source: MapMan bin assignment (PLAZA 5.0)

Vesicle trafficking > Golgi-ER retrograde trafficking > Coat protein I (COPI) coatomer machinery (13):
vmacro10993, vmacro03457, vmacro17445, vmacro22234, vmacro18759, vmacro02068, vmacro15752, vmacro02114, vmacro23043, vmacro19861, vmacro16946, vmacro05124, vmacro18920

Vesicle trafficking > Golgi-ER retrograde trafficking > protein cargo receptor activities (14):
vmacro02091, vmacro03944, vmacro04561, vmacro05093, vmacro09740, vmacro10186, vmacro11756, vmacro15540, vmacro17481, vmacro17972, vmacro19923, vmacro19924, vmacro21237, vmacro21238

Vesicle trafficking > Golgi-ER retrograde trafficking > vesicle tethering (14):
- vmacro13188
- vmacro04088
- vmacro19212
- vmacro06413
- vmacro12148
- vmacro00998
- vmacro07770
- vmacro23330
- vmacro06799
- vmacro09212
- vmacro17558
- vmacro03339
- vmacro00085
- vmacro09152

Identifier: 22.2
Parent bin: Vesicle trafficking
Child terms with annotated genes: Vesicle trafficking > Golgi-ER retrograde trafficking > Coat protein I (COPI) coatomer machinery (13); Vesicle trafficking > Golgi-ER retrograde trafficking > protein cargo receptor activities (14); Vesicle trafficking > Golgi-ER retrograde trafficking > vesicle tethering (14)
